Organism: Caenorhabditis briggsae. Proteins placed by automatic annotation (unreviewed entries).

Sub-pathway: nicotinate D-ribonucleotide from nicotinate
Step 1 of 1: nicotinate phosphoribosyltransferase (EC 6.3.4.21). Genes: nprt-1 (CBG13533, A8XI43)
  5-phospho-alpha-D-ribose 1-diphosphate + nicotinate + ATP + H2O = nicotinate beta-D-ribonucleotide + ADP + phosphate + diphosphate [RHEA:36163]

Sub-pathway: deamido-NAD(+) from nicotinate D-ribonucleotide
Step 1 of 1: nicotinate-nucleotide adenylyltransferase (EC 2.7.7.18); nicotinamide-nucleotide adenylyltransferase (EC 2.7.7.1). Genes: nmat-1 (CBG16194, A8XNX0), nmat-2 (CBG19475, A8XVM8)
  nicotinate beta-D-ribonucleotide + ATP + H(+) = deamido-NAD(+) + diphosphate [RHEA:22860]
  beta-nicotinamide D-ribonucleotide + ATP + H(+) = diphosphate + NAD(+) [RHEA:21360]

Sub-pathway: NAD(+) from deamido-NAD(+) (L-Gln route)
Step 1 of 1: NAD(+) synthase (glutamine-hydrolyzing) (EC 6.3.5.1). Genes: qns-1 (CBG03392, A8WUY2)
  deamido-NAD(+) + L-glutamine + ATP + H2O = L-glutamate + AMP + diphosphate + NAD(+) + H(+) [RHEA:24384]

Pathway: NAD(+) biosynthesis (cofactor biosynthesis) in Caenorhabditis briggsae.
